L-cysteine biosynthesis in Geopseudomonas sagittaria

Class: Amino-acid biosynthesis. Proteins placed by automatic annotation (unreviewed entries).

Sub-pathway: L-cysteine from L-serine
Step 2 of 2: cysteine synthase (EC 2.5.1.47). Genes: SAMN05216229_10767 (A0A1I5U012), SAMN05216229_110151 (A0A1I5VF38)
  O-acetyl-L-serine + hydrogen sulfide = L-cysteine + acetate [RHEA:14829]
